Pyridoxal 5'-phosphate salvage in Pedobacter nyackensis

Class: Cofactor metabolism. Proteins placed by automatic annotation (unreviewed entries).

Sub-pathway: pyridoxal 5'-phosphate from pyridoxine 5'-phosphate
Step 1 of 1: pyridoxal 5'-phosphate synthase (EC 1.4.3.5). Genes: pdxH (SAMN04488101_10888, A0A1W2DUR3)
  pyridoxine 5'-phosphate + O2 = pyridoxal 5'-phosphate + H2O2 [RHEA:15149]
  pyridoxamine 5'-phosphate + O2 + H2O = pyridoxal 5'-phosphate + H2O2 + NH4(+) [RHEA:15817]
